Photosynthesis > photophosphorylation > photosystem II > assembly > thylakoid biogenesis factor (CPSFL1)
Arabidopsis thaliana, MapMan bin assignment (PLAZA 5.0)

Identifier: 1.1.1.3.25
Parent bin: Photosynthesis > photophosphorylation > photosystem II > assembly

Genes assigned to this bin (1):
- AT5G63060 (Sec14p-like phosphatidylinositol transfer family protein)
